Pathway: Ubiquinone and other terpenoid-quinone biosynthesis - Candidatus Nitrosomarinus catalinensis
KEGG pathway nct00130
Organism: Candidatus Nitrosomarinus catalinensis (Prokaryotes > Archaea > Nitrososphaerota > Nitrosomarinus)
Projected from a reference pathway through KEGG orthologs, so not all of it need apply to this organism.
Class: Metabolism > Metabolism of cofactors and vitamins

## Menaquinone biosynthesis, modified futalosine pathway (module M00931, partly present)
1) Chorismate => 3-[(1-Carboxyvinyl)oxy]benzoate. Reaction R10666. No gene is listed for this step.
2) 3-[(1-Carboxyvinyl)oxy]benzoate => 6-Amino-6-deoxyfutalosine. S-Adenosyl-L-methionine + 3-[(1-Carboxyvinyl)oxy]benzoate + H2O <=> 6-Amino-6-deoxyfutalosine + L-Methionine + HCO3- (R10667, EC 2.5.1.120). Catalysed by aminodeoxyfutalosine synthase: cofH_1 (NMSP_0686).
3) 6-Amino-6-deoxyfutalosine => Dehypoxanthine futalosine. Reaction R10668. No gene is listed for this step.
4) Dehypoxanthine futalosine => Cyclic dehypoxanthine futalosine. Dehypoxanthine futalosine + S-Adenosyl-L-methionine <=> Cyclic dehypoxanthine futalosine + 5'-Deoxyadenosine + L-Methionine (R08588, EC 1.21.98.1). Catalysed by cyclic dehypoxanthinyl futalosine synthase: cofH_3 (NMSP_1117).
5) Cyclic dehypoxanthine futalosine => 1,4-Dihydroxy-6-naphthoate. Cyclic dehypoxanthine futalosine <=> 1,4-Dihydroxy-6-naphthoate + Glycerone (R08589, EC 4.1.99.29). Catalysed by 5,8-dihydroxy-2-naphthoate synthase: NMSP_0695.

## Further reactions
2-Methoxy-6-all-trans-polyprenyl-1,4-benzoquinol => 5-Methoxy-2-methyl-3-(all-trans-polyprenyl)benzene-1,4-diol. S-Adenosyl-L-methionine + 2-Methoxy-6-all-trans-polyprenyl-1,4-benzoquinol <=> S-Adenosyl-L-homocysteine + 5-Methoxy-2-methyl-3-(all-trans-polyprenyl)benzene-1,4-diol (R09737, EC 2.1.1.201). Catalysed by demethylmenaquinone methyltransferase / 2-methoxy-6-polyprenyl-1,4-benzoquinol methylase: NMSP_0381.
1,4-Dihydroxy-2-naphthoate + all-trans-Polyprenyl diphosphate => Demethylmenaquinol. all-trans-Polyprenyl diphosphate + 1,4-Dihydroxy-2-naphthoate <=> Demethylmenaquinol + Diphosphate + CO2 (R10757, EC 2.5.1.74). Catalysed by 1,4-dihydroxy-2-naphthoate polyprenyltransferase: NMSP_0935.
Demethylmenaquinol => Menaquinol. Demethylmenaquinol + S-Adenosyl-L-methionine <=> Menaquinol + S-Adenosyl-L-homocysteine (R09736, EC 2.1.1.163). Catalysed by demethylmenaquinone methyltransferase / 2-methoxy-6-polyprenyl-1,4-benzoquinol methylase: NMSP_0381.
4-Hydroxy-3-polyprenylbenzoate => 2-Polyprenylphenol. 2-Polyprenylphenol + CO2 <=> 4-Hydroxy-3-polyprenylbenzoate (R04985, EC 4.1.1.98). Catalysed by 4-hydroxy-3-polyprenylbenzoate decarboxylase: NMSP_1116; flavin prenyltransferase: NMSP_0728.
2-Polyprenyl-6-methoxy-1,4-benzoquinone + S-Adenosyl-L-methionine <=> 2-Polyprenyl-3-methyl-6-methoxy-1,4-benzoquinone + S-Adenosyl-L-homocysteine (R08774). Catalysed by demethylmenaquinone methyltransferase / 2-methoxy-6-polyprenyl-1,4-benzoquinol methylase: NMSP_0381.
